Pathway: Cationic antimicrobial peptide (CAMP) resistance - Saliniradius amylolyticus
KEGG pathway salh01503
Organism: Saliniradius amylolyticus (Prokaryotes > Bacteria > other Gammaproteobacteria > Saliniradius)
Genes are placed on KEGG's reference pathway by orthology. The organism may not use every step.
Class: Human Diseases > Drug resistance: antimicrobial

[Interactions and regulation (reference wiring, genes placed by orthology)]
* C18G peptide activates phoQ.
* phoQ activates HMF8227_01225 [phoP].
* HMF8227_00837 [sapA] binds HMF8227_00836 [sapB].
* HMF8227_00834 [sapD] binds HMF8227_00836 [sapB].
* HMF8227_00833 [sapF] binds HMF8227_00835 [sapC].
* HMF8227_00591 [acrA] group (HMF8227_00591 [acrA], HMF8227_00675 [acrA], HMF8227_01085 [acrA], HMF8227_01195 [acrA], HMF8227_01274 [acrA], HMF8227_02935 [acrA]) binds HMF8227_00592 [acrB] group (HMF8227_00592 [acrB], HMF8227_00674 [acrB], HMF8227_01086 [acrB], HMF8227_01194 [acrB], HMF8227_01273 [acrB], HMF8227_02934 [acrB]).
* The complex of HMF8227_00591 [acrA] group + HMF8227_00592 [acrB] group binds HMF8227_00582 [tolC].
* lpxA activates KDO2-lipid A.

[Genes]
* phoQ (HMF8227_01224): Histidine kinase [K07637; EC 2.7.13.3]
* HMF8227_01225: Transcriptional regulatory protein [K07660]
* HMF8227_00837: Periplasmic dipeptide transport protein [K19226]
* HMF8227_00836: Dipeptide transport system permease protein [K19227]
* HMF8227_00835: Putative peptide transport system permease protein [K19228]
* HMF8227_00834: Dipeptide transport ATP-binding protein DppD [K19229]
* HMF8227_00833: Methionine import ATP-binding protein MetN [K19230]
* HMF8227_02823: N-acetylmuramoyl-L-alanine amidase [K01448; EC 3.5.1.28]
* HMF8227_02942: Thiol:disulfide interchange protein DsbA [K03673; EC 1.8.4.15]
* ppiA (HMF8227_00452): Peptidylprolyl isomerase [K03767; EC 5.2.1.8]
* HMF8227_00591: uncharacterized protein [K03585]
* HMF8227_00675: putative efflux pump periplasmic linker protein SepA [K03585]
* HMF8227_01085: Multidrug resistance protein MdtA [K03585]
* HMF8227_01195: hypothetical protein [K03585]
* HMF8227_01274: uncharacterized protein [K03585]
* HMF8227_02935: Efflux pump periplasmic linker BepD [K03585]
* HMF8227_00592: Multidrug efflux pump subunit [K18138]
* HMF8227_00674: putative transporter [K18138]
* HMF8227_01086: Nodulation protein NolG [K18138]
* HMF8227_01194: Nodulation protein NolG [K18138]
* HMF8227_01273: Antibiotic efflux pump membrane transporter ArpB [K18138]
* HMF8227_02934: Antibiotic efflux pump membrane transporter ArpB [K18138]
* HMF8227_00582: Outer membrane protein TolC [K12340]
* lpxA (HMF8227_02142): Acyl-[acyl-carrier-protein]--UDP-N-acetylglucosamine O-acyltransferase [K00677; EC 2.3.1.129]
